AMP biosynthesis via salvage pathway in Andreprevotia lacus DSM 23236

Class: Purine metabolism. Proteins placed by automatic annotation (unreviewed entries).

Sub-pathway: AMP from ADP
Step 1 of 1: adenylate kinase (EC 2.7.4.3). Genes: adk (SAMN02745857_01876, A0A1W1XK51)
  AMP + ATP = 2 ADP [RHEA:12973]

Sub-pathway: AMP from adenine
Step 1 of 1: adenine phosphoribosyltransferase (EC 2.4.2.7). Genes: apt (SAMN02745857_02177, A0A1W1XPL8)
  AMP + diphosphate = 5-phospho-alpha-D-ribose 1-diphosphate + adenine [RHEA:16609]
